Pathway: Streptomycin biosynthesis - Rodentibacter haemolyticus
KEGG pathway rhae00521
Organism: Rodentibacter haemolyticus (Prokaryotes > Bacteria > other Gammaproteobacteria > Rodentibacter)
Projected from a reference pathway through KEGG orthologs, so not all of it need apply to this organism.
Only part of this genome's gene assignments is listed here.
Class: Metabolism > Biosynthesis of other secondary metabolites

Streptomycin is an aminocyclitol-aminoglycoside antibiotic produced by Streptomyces griseus. Streptomycin consists of aminocyclitol (streptidine), 6-deoxyhexose (streptose), and N-methyl-L-glucosamine moieties, which are formed by independent biosynthetic pathways. All of the moieties are derived from D-glucose. The streptidine moiety is synthesized via myo-inositol, which is then oxidized at C-1 and transaminated to give scyllo-inosamine. After phosphorylation, the compound is transamidinated by arginine. The same procedure is repeated at the C-3 position. The streptose moiety is made from D-glucose via a dTDP-glucose pathway. The exact biosynthetic route for the N-methyl-L-glucosamine moiety is unknown, though the biosynthetic gene cluster have been proposed.

dTDP-L-Rha biosynthesis, Glc-1P => dTDP-L-Rha (module M00793, complete in this genome):
Step 1: D-Glucose 1-phosphate => dTDP-glucose. dTTP + D-Glucose 1-phosphate <=> Diphosphate + dTDP-glucose (R02328, EC 2.7.7.24). Catalysed by glucose-1-phosphate thymidylyltransferase: rfbA (IHV77_03425).
Step 2: dTDP-glucose => dTDP-4-oxo-6-deoxy-D-glucose. dTDP-glucose <=> dTDP-4-oxo-6-deoxy-D-glucose + H2O (R06513, EC 4.2.1.46). Catalysed by dTDP-glucose 4,6-dehydratase: rfbB (IHV77_03360), rfbB (IHV77_03430).
Step 3: dTDP-4-oxo-6-deoxy-D-glucose <=> dTDP-4-dehydro-beta-L-rhamnose (R06514, EC 5.1.3.13). Catalysed by dTDP-4-dehydrorhamnose 3,5-epimerase: rfbC (IHV77_03415).
Step 4: dTDP-4-dehydro-beta-L-rhamnose => dTDP-L-rhamnose. dTDP-L-rhamnose + NADP+ <=> dTDP-4-dehydro-beta-L-rhamnose + NADPH + H+ (R02777, EC 1.1.1.133). Catalysed by dTDP-4-dehydrorhamnose reductase: rfbD (IHV77_03420).

Further reactions:
- 1D-myo-Inositol 3-phosphate => myo-Inositol. 1D-myo-Inositol 3-phosphate + H2O <=> myo-Inositol + Orthophosphate (R01187, EC 3.1.3.25). Catalysed by myo-inositol-1(or 4)-monophosphatase: suhB (IHV77_01290).
- myo-Inositol => 2,4,6/3,5-Pentahydroxycyclohexanone. myo-Inositol + NAD+ <=> 2,4,6/3,5-Pentahydroxycyclohexanone + NADH + H+ (R01183, EC 1.1.1.18). Catalysed by myo-inositol 2-dehydrogenase / D-chiro-inositol 1-dehydrogenase: iolG (IHV77_11580).

Modules complete in this genome:
- dTDP-L-Rha biosynthesis, Glc-1P => dTDP-L-Rha (M00793)
